Pathway: Tyrosine metabolism - Oncorhynchus nerka (sockeye salmon)
KEGG pathway one00350
Organism: Oncorhynchus nerka (sockeye salmon) (Eukaryotes > Animals > Fishes > other Teleostei)
Projected from a reference pathway through KEGG orthologs, so not all of it need apply to this organism.
Class: Metabolism > Amino acid metabolism

## Catecholamine biosynthesis, tyrosine => dopamine => noradrenaline => adrenaline (module M00042, complete in this genome)
Step 1: L-Tyrosine => 3,4-Dihydroxy-L-phenylalanine. L-Tyrosine + Oxygen <=> 3,4-Dihydroxy-L-phenylalanine + H2O (R00731, EC 1.14.18.1). Catalysed by tyrosinase: tyr (115117118), 115128456. Alternatively: Tetrahydrobiopterin + L-Tyrosine + Oxygen <=> 3,4-Dihydroxy-L-phenylalanine + Dihydrobiopterin + H2O (R01815, EC 1.14.16.2). Catalysed by tyrosine 3-monooxygenase: th2 (115133706), th (115134621).
Step 2: 3,4-Dihydroxy-L-phenylalanine => Dopamine. 3,4-Dihydroxy-L-phenylalanine <=> Dopamine + CO2 (R02080, EC 4.1.1.28). Catalysed by aromatic-L-amino-acid/L-tryptophan decarboxylase: ddc (115140956).
Step 3: Dopamine => L-Noradrenaline. Dopamine + 2 Ascorbate + Oxygen <=> L-Noradrenaline + 2 Monodehydroascorbate + H2O (R02535, EC 1.14.17.1). Catalysed by dopamine beta-monooxygenase: dbh (115105985).
Step 4: L-Noradrenaline => L-Adrenaline. S-Adenosyl-L-methionine + L-Noradrenaline <=> S-Adenosyl-L-homocysteine + L-Adrenaline (R02533, EC 2.1.1.28). Catalysed by phenylethanolamine N-methyltransferase: pnmt (115106201).

## Thyroid hormone biosynthesis, tyrosine => triiodothyronine/thyroxine (module M00043, complete in this genome)
Step 1: L-Tyrosine => 3-Iodo-L-tyrosine. Hydroiodic acid + 3-Iodo-L-tyrosine <=> Iodine + L-Tyrosine (R03539, EC 1.11.1.8). Catalysed by thyroid peroxidase: 115121024.
Step 2: 3-Iodo-L-tyrosine => 3,5-Diiodo-L-tyrosine. Hydroiodic acid + 3,5-Diiodo-L-tyrosine <=> 3-Iodo-L-tyrosine + Iodine (R03973, EC 1.11.1.8). Catalysed by thyroid peroxidase: 115121024.
Step 3: 3,5-Diiodo-L-tyrosine => Triiodothyronine. 3-Iodo-L-tyrosine + 3,5-Diiodo-L-tyrosine + Hydrogen peroxide <=> Triiodothyronine + Dehydroalanine + 2 H2O (R03953, EC 1.11.1.8). Catalysed by thyroid peroxidase: 115121024.
Step 4: From the product of step 2: 3,5-Diiodo-L-tyrosine => Thyroxine. 2 3,5-Diiodo-L-tyrosine + Hydrogen peroxide <=> Thyroxine + Dehydroalanine + 2 H2O (R03208, EC 1.11.1.8). Catalysed by thyroid peroxidase: 115121024.

## Tyrosine degradation, tyrosine => homogentisate (module M00044, partly present)
Step 1: L-Tyrosine => 3-(4-Hydroxyphenyl)pyruvate. L-Tyrosine + 2-Oxoglutarate <=> 3-(4-Hydroxyphenyl)pyruvate + L-Glutamate (R00734, EC 2.6.1.1, 2.6.1.5). Catalysed by tyrosine aminotransferase: tat (115109329), 115134345; aspartate aminotransferase, cytoplasmic: got1 (115113060), 115121514, got1l1 (115140578); aspartate aminotransferase, mitochondrial: got2a (115109396), 115112316, 115112322, 115134274. Alternatively: L-Tyrosine + H2O + Oxygen <=> 3-(4-Hydroxyphenyl)pyruvate + Ammonia + Hydrogen peroxide (R00729, EC 1.4.3.2). Catalysed by L-amino-acid oxidase: 115134799, 115141709.
Step 2: 3-(4-Hydroxyphenyl)pyruvate => Homogentisate. 3-(4-Hydroxyphenyl)pyruvate + Oxygen <=> Homogentisate + CO2 (R02521, EC 1.13.11.27). Catalysed by 4-hydroxyphenylpyruvate dioxygenase: 115111020, 115139952, hpda (115144994).
Step 3: Homogentisate => 4-Maleylacetoacetate. Homogentisate + Oxygen <=> 4-Maleylacetoacetate (R02519, EC 1.13.11.5). Catalysed by homogentisate 1,2-dioxygenase: hgd (115123536).
Step 4: 4-Maleylacetoacetate <=> 4-Fumarylacetoacetate (R03181, EC 5.2.1.2). Catalysed by maleylacetoacetate isomerase: gstz1 (115146215).
Step 5: 4-Fumarylacetoacetate => Acetoacetate + Fumarate. Reaction R01364. No gene is listed for this step.

## Further reactions
3,4-Dihydroxyphenylacetaldehyde => 3,4-Dihydroxyphenylacetate. 3,4-Dihydroxyphenylacetaldehyde + NAD+ + H2O <=> 3,4-Dihydroxyphenylacetate + NADH + H+ (R03300, EC 1.2.1.5). Catalysed by aldehyde dehydrogenase (NAD(P)+): 115104366, 115110842, aldh3b4 (115111335).
3,4-Dihydroxyphenylacetate => Homovanillate. S-Adenosyl-L-methionine + 3,4-Dihydroxyphenylacetate <=> S-Adenosyl-L-homocysteine + Homovanillate (R03304, EC 2.1.1.6). Catalysed by catechol O-methyltransferase: comta (115101972), 115137330, tomt (115141997).
3,4-Dihydroxyphenylacetaldehyde => 3,4-Dihydroxyphenylacetate. 3,4-Dihydroxyphenylacetaldehyde + NADP+ + H2O <=> 3,4-Dihydroxyphenylacetate + NADPH + H+ (R03302, EC 1.2.1.5). Catalysed by aldehyde dehydrogenase (NAD(P)+): 115104366, 115110842, aldh3b4.
L-Dopachrome <=> 5,6-Dihydroxyindole-2-carboxylate (R03673, EC 5.3.3.12). Catalysed by dopachrome tautomerase: 115109693, 115109696, 115131330.
5,6-Dihydroxyindole-2-carboxylate => 5,6-Indolequinone-2-carboxylic acid. 2 5,6-Dihydroxyindole-2-carboxylate + Oxygen <=> 2 5,6-Indolequinone-2-carboxylic acid + 2 H2O (R08965, EC 1.14.18.-). Catalysed by tyrosinase-related protein 1: 115133548, 115138898.
5,6-Dihydroxyindole => Indole-5,6-quinone. 2 5,6-Dihydroxyindole + Oxygen <=> 2 Indole-5,6-quinone + 2 H2O (R04884, EC 1.14.18.1). Catalysed by tyrosinase: tyr, 115128456.
L-Tyrosine => Tyramine. L-Tyrosine <=> Tyramine + CO2 (R00736, EC 4.1.1.28). Catalysed by aromatic-L-amino-acid/L-tryptophan decarboxylase: ddc.
Tyramine => 4-Hydroxyphenylacetaldehyde. Tyramine + H2O + Oxygen <=> 4-Hydroxyphenylacetaldehyde + Ammonia + Hydrogen peroxide (R02382, EC 1.4.3.21, 1.4.3.4). Catalysed by monoamine oxidase: maoa (115112455), 115121723, si:ch211-127i16.2 (115123738); primary-amine oxidase: 115110537.
4-Hydroxyphenylacetaldehyde <=> 4-Hydroxyphenylacetate. 4-Hydroxyphenylacetaldehyde + NAD+ + H2O <=> 4-Hydroxyphenylacetate + NADH + H+ (R02695, EC 1.2.1.5). Catalysed by aldehyde dehydrogenase (NAD(P)+): 115104366, 115110842, aldh3b4.
3-Fumarylpyruvate => Pyruvate + Fumarate. 3-Fumarylpyruvate + H2O <=> Fumarate + Pyruvate (R01085, EC 3.7.1.5). Catalysed by acylpyruvate hydrolase: fahd1 (115120162).
Gentisate aldehyde => 2,5-Dihydroxybenzoate. 2,5-Dihydroxybenzoate + Hydrogen peroxide <=> Gentisate aldehyde + Oxygen + H2O (R02657, EC 1.2.3.1). Catalysed by aldehyde oxidase: aox5 (115129646), 115129647.
4-Hydroxyphenylacetaldehyde <=> 4-Hydroxyphenylacetate. 4-Hydroxyphenylacetaldehyde + NADP+ + H2O <=> 4-Hydroxyphenylacetate + NADPH + H+ (R02697, EC 1.2.1.5). Catalysed by aldehyde dehydrogenase (NAD(P)+): 115104366, 115110842, aldh3b4.
L-Tyrosine => Dopaquinone. 3,4-Dihydroxy-L-phenylalanine + L-Tyrosine + Oxygen <=> Dopaquinone + 3,4-Dihydroxy-L-phenylalanine + H2O (R02078, EC 1.14.18.1). Catalysed by tyrosinase: tyr, 115128456.
3-(4-Hydroxyphenyl)pyruvate <=> 2-Hydroxy-3-(4-hydroxyphenyl)propenoate (R03342, EC 5.3.2.1). Catalysed by phenylpyruvate tautomerase: 115130553.
Dopamine => 3,4-Dihydroxyphenylacetaldehyde. Dopamine + H2O + Oxygen <=> 3,4-Dihydroxyphenylacetaldehyde + Ammonia + Hydrogen peroxide (R04300, EC 1.4.3.21, 1.4.3.4). Catalysed by monoamine oxidase: maoa, 115121723, si:ch211-127i16.2; primary-amine oxidase: 115110537.
Dopamine => 3-Methoxytyramine. S-Adenosyl-L-methionine + Dopamine <=> S-Adenosyl-L-homocysteine + 3-Methoxytyramine (R04301, EC 2.1.1.6). Catalysed by catechol O-methyltransferase: comta, 115137330, tomt.
3-Methoxytyramine => 3-Methoxy-4-hydroxyphenylacetaldehyde. 3-Methoxytyramine + H2O + Oxygen <=> 3-Methoxy-4-hydroxyphenylacetaldehyde + Hydrogen peroxide + Ammonia (R04890, EC 1.4.3.4). Catalysed by monoamine oxidase: maoa, 115121723, si:ch211-127i16.2.
3-Methoxy-4-hydroxyphenylacetaldehyde => Homovanillate. 3-Methoxy-4-hydroxyphenylacetaldehyde + NAD+ + H2O <=> Homovanillate + NADH + H+ (R04888, EC 1.2.1.5). Catalysed by aldehyde dehydrogenase (NAD(P)+): 115104366, 115110842, aldh3b4.
3-Methoxy-4-hydroxyphenylacetaldehyde => Homovanillate. 3-Methoxy-4-hydroxyphenylacetaldehyde + NADP+ + H2O <=> Homovanillate + NADPH + H+ (R04889, EC 1.2.1.5). Catalysed by aldehyde dehydrogenase (NAD(P)+): 115104366, 115110842, aldh3b4.
L-Noradrenaline => 3,4-Dihydroxymandelaldehyde. L-Noradrenaline + H2O + Oxygen <=> 3,4-Dihydroxymandelaldehyde + Ammonia + Hydrogen peroxide (R02532, EC 1.4.3.4). Catalysed by monoamine oxidase: maoa, 115121723, si:ch211-127i16.2.
3,4-Dihydroxymandelaldehyde <=> 3,4-Dihydroxymandelate. 3,4-Dihydroxymandelaldehyde + NAD+ + H2O <=> 3,4-Dihydroxymandelate + NADH + H+ (R04882, EC 1.2.1.5). Catalysed by aldehyde dehydrogenase (NAD(P)+): 115104366, 115110842, aldh3b4.
3,4-Dihydroxymandelate <=> 3-Methoxy-4-hydroxymandelate. S-Adenosyl-L-methionine + 3,4-Dihydroxymandelate <=> S-Adenosyl-L-homocysteine + 3-Methoxy-4-hydroxymandelate (R04887, EC 2.1.1.6). Catalysed by catechol O-methyltransferase: comta, 115137330, tomt.
3,4-Dihydroxymandelaldehyde <=> 3,4-Dihydroxymandelate. 3,4-Dihydroxymandelaldehyde + NADP+ + H2O <=> 3,4-Dihydroxymandelate + NADPH + H+ (R04883, EC 1.2.1.5). Catalysed by aldehyde dehydrogenase (NAD(P)+): 115104366, 115110842, aldh3b4.
L-Noradrenaline => L-Normetanephrine. S-Adenosyl-L-methionine + L-Noradrenaline <=> S-Adenosyl-L-homocysteine + L-Normetanephrine (R02534, EC 2.1.1.6). Catalysed by catechol O-methyltransferase: comta, 115137330, tomt.
L-Normetanephrine => 3-Methoxy-4-hydroxyphenylglycolaldehyde. L-Normetanephrine + H2O + Oxygen <=> 3-Methoxy-4-hydroxyphenylglycolaldehyde + Ammonia + Hydrogen peroxide (R04893, EC 1.4.3.4). Catalysed by monoamine oxidase: maoa, 115121723, si:ch211-127i16.2.
3-Methoxy-4-hydroxyphenylglycolaldehyde => 3-Methoxy-4-hydroxymandelate. 3-Methoxy-4-hydroxyphenylglycolaldehyde + NAD+ + H2O <=> 3-Methoxy-4-hydroxymandelate + NADH + H+ (R04891, EC 1.2.1.5). Catalysed by aldehyde dehydrogenase (NAD(P)+): 115104366, 115110842, aldh3b4.
3-Methoxy-4-hydroxyphenylglycolaldehyde => 3-Methoxy-4-hydroxymandelate. 3-Methoxy-4-hydroxyphenylglycolaldehyde + NADP+ + H2O <=> 3-Methoxy-4-hydroxymandelate + NADPH + H+ (R04892, EC 1.2.1.5). Catalysed by aldehyde dehydrogenase (NAD(P)+): 115104366, 115110842, aldh3b4.
L-Adrenaline => 3,4-Dihydroxymandelaldehyde. L-Adrenaline + H2O + Oxygen <=> 3,4-Dihydroxymandelaldehyde + Methylamine + Hydrogen peroxide (R02919, EC 1.4.3.4). Catalysed by monoamine oxidase: maoa, 115121723, si:ch211-127i16.2.
L-Adrenaline => L-Metanephrine. S-Adenosyl-L-methionine + L-Adrenaline <=> S-Adenosyl-L-homocysteine + L-Metanephrine (R02920, EC 2.1.1.6). Catalysed by catechol O-methyltransferase: comta, 115137330, tomt.
L-Metanephrine => 3-Methoxy-4-hydroxyphenylglycolaldehyde. L-Metanephrine + H2O + Oxygen <=> 3-Methoxy-4-hydroxyphenylglycolaldehyde + Hydrogen peroxide + Methylamine (R04894, EC 1.4.3.4). Catalysed by monoamine oxidase: maoa, 115121723, si:ch211-127i16.2.
3,4-Dihydroxyphenylethyleneglycol <=> 3,4-Dihydroxymandelaldehyde. 3,4-Dihydroxyphenylethyleneglycol + NAD+ <=> 3,4-Dihydroxymandelaldehyde + NADH + H+ (R04880, EC 1.1.1.1). Catalysed by S-(hydroxymethyl)glutathione dehydrogenase / alcohol dehydrogenase: 115129160, 115130799, 115146120.
3,4-Dihydroxyphenylethyleneglycol => 3-Methoxy-4-hydroxyphenylethyleneglycol. S-Adenosyl-L-methionine + 3,4-Dihydroxyphenylethyleneglycol <=> S-Adenosyl-L-homocysteine + 3-Methoxy-4-hydroxyphenylethyleneglycol (R04881, EC 2.1.1.6). Catalysed by catechol O-methyltransferase: comta, 115137330, tomt.

## Compounds on the reference map, across all species
Pyruvate; Succinate; L-Tyrosine; Fumarate; Phenol; Acetoacetate; Succinate semialdehyde; 3,4-Dihydroxy-L-phenylalanine; Tyramine; Hydroquinone; Homogentisate; L-Noradrenaline; 2,5-Dihydroxybenzoate; 4-Hydroxyphenylacetate; L-Adrenaline; 4-Coumarate; Dopaquinone; 4-Maleylacetoacetate; 3,5-Diiodo-L-tyrosine; 4-Fumarylacetoacetate; 3,4-Dihydroxyphenylacetate; 3-(4-Hydroxyphenyl)pyruvate; Maleic acid; L-Dopachrome; Thyroxine; Rosmarinate; Maleylpyruvate; Triiodothyronine; 3-Fumarylpyruvate; 3-Iodo-L-tyrosine; 2-Oxohept-3-enedioate; 4-Chlorophenylacetate; Dopamine; 4-Hydroxyphenylacetaldehyde; (R)-3-(4-Hydroxyphenyl)lactate; 3,4-Dihydroxyphenylacetaldehyde; 3-(3,4-Dihydroxyphenyl)pyruvate; 5-Carboxy-2-oxohept-3-enedioate; 5,6-Dihydroxyindole-2-carboxylate; 5-Carboxymethyl-2-hydroxymuconate; 3-Amino-3-(4-hydroxyphenyl)propanoate; 2-Hydroxy-5-carboxymethylmuconate semialdehyde; 4-(L-Alanin-3-yl)-2-hydroxy-cis,cis-muconate 6-semialdehyde; 5-(L-Alanin-3-yl)-2-hydroxy-cis,cis-muconate 6-semialdehyde; 4-Hydroxyphenylacetyl-CoA; 2-Hydroxy-3-(4-hydroxyphenyl)propenoate; 3,4-Dihydroxyphenylethyleneglycol; 3,4-Dihydroxymandelaldehyde; 5,6-Dihydroxyindole; Indole-5,6-quinone; 3,4-Dihydroxymandelate; 3-Methoxy-4-hydroxyphenylacetaldehyde; Homovanillate; 3-Methoxy-4-hydroxyphenylglycolaldehyde; 3-Methoxy-4-hydroxymandelate; Gentisate aldehyde; 3-Methoxytyramine; L-Metanephrine; L-Normetanephrine; 3-Hydroxyphenylacetate; 3-Methoxy-4-hydroxyphenylethyleneglycol; 4-Hydroxyphenylacetylglutamic acid; p-Hydroxyphenylacetylglycine; 2-Hydroxyhepta-2,4-dienedioate; 2-Carboxy-2,3-dihydro-5,6-dihydroxyindole; 4-Hydroxyphenylethanol; Salidroside; Stizolobate; Stizolobinate; 2,4-Dihydroxyhept-2-enedioate; 3,4-Dihydroxyphenylpropanoate; Cysteinyldopa; Phaeomelanin; Eumelanin; 5,6-Indolequinone-2-carboxylic acid; (R)-3-(3,4-Dihydroxyphenyl)lactate; Atromentin

## Modules complete in this genome
Thyroid hormone biosynthesis, tyrosine => triiodothyronine/thyroxine (M00043)
Catecholamine biosynthesis, tyrosine => dopamine => noradrenaline => adrenaline (M00042)

## Related pathways
Citrate cycle (TCA cycle); Phenylalanine metabolism; Phenylalanine, tyrosine and tryptophan biosynthesis; Pyruvate metabolism; Butanoate metabolism
